Lipid metabolism > lipid degradation > fatty acid degradation > alpha-oxidation > alpha dioxygenase
Tripterygium wilfordii, MapMan bin assignment (PLAZA 5.0)

Identifier: 5.7.3.4.1
Parent bin: Lipid metabolism > lipid degradation > fatty acid degradation > alpha-oxidation

Genes assigned to this bin (2):
- TWI60G1201
- TWI81G0760
